Sulfur metabolism - Secondary endosymbiont of Ctenarytaina eucalypti
KEGG pathway sect00920
Organism: Secondary endosymbiont of Ctenarytaina eucalypti (Prokaryotes > Bacteria > Enterobacteria > unclassified aphid symbionts)
The steps and any description are KEGG's general ones. This genome's genes are matched to them by orthology.
Class: Metabolism > Energy metabolism

Sulfur is an essential element for life and the metabolism of organic sulfur compounds plays an important role in the global sulfur cycle. Sulfur occurs in various oxidation states ranging from +6 in sulfate to -2 in sulfide (H2S). Sulfate reduction can occur in both an energy consuming assimilatory pathway and an energy producing dissimilatory pathway. The assimilatory pathway, which is found in a wide range of organisms, produces reduced sulfur compounds for the biosynthesis of S-containing amino acids and does not lead to direct excretion of sulfide. In the dissimilatory pathway, which is restricted to obligatory anaerobic bacterial and archaeal lineages, sulfate (or sulfur) is the terminal electron acceptor of the respiratory chain producing large quantities of inorganic sulfide. Both pathways start from the activation of sulfate by reaction with ATP to form adenylyl sulfate (APS). In the assimilatory pathway APS is converted to 3'-phosphoadenylyl sulfate (PAPS) and then reduced to sulfite, and sulfite is further reduced to sulfide by the assimilatory sulfite reductase. In the dissimilatory pathway APS is directly reduced to sulfite, and sulfite is further reduced to sulfide by the dissimilatory sulfite reductase. The capacity for oxidation of sulfur is quite widespread among bacteria and archaea, comprising phototrophs and chemolithoautotrophs. The SOX (sulfur-oxidation) system is a well-known sulfur oxidation pathway and is found in both photosynthetic and non-photosynthetic sulfur-oxidizing bacteria. Green sulfur bacteria and purple sulfur bacteria carry out anoxygenic photosynthesis with reduced sulfur compounds such as sulfide and elemental sulfur, as well as thiosulfate (in some species with the SOX system), as the electron donor for photoautotrophic growth. In some chemolithoautotrophic sulfur oxidizers (such as Thiobacillus denitrificans), it has been suggested that dissimilatory sulfur reduction enzymes operate in the reverse direction, forming a sulfur oxidation pathway from sulfite to APS and then to sulfate.

Assimilatory sulfate reduction, sulfate => H2S (module M00176, complete in this genome):
1) Sulfate <=> Adenylyl sulfate. ATP + Sulfate <=> Diphosphate + Adenylyl sulfate (R00529, EC 2.7.7.4). Catalysed by sulfate adenylyltransferase subunit 1: A359_01460; sulfate adenylyltransferase subunit 2: A359_01470.
2) Adenylyl sulfate => 3'-Phosphoadenylyl sulfate. ATP + Adenylyl sulfate <=> ADP + 3'-Phosphoadenylyl sulfate (R00509, EC 2.7.1.25). Catalysed by adenylylsulfate kinase: A359_01450.
3) 3'-Phosphoadenylyl sulfate => Sulfite. Thioredoxin + 3'-Phosphoadenylyl sulfate <=> Thioredoxin disulfide + Sulfite + Adenosine 3',5'-bisphosphate (R02021, EC 1.8.4.8). Catalysed by phosphoadenosine phosphosulfate reductase: A359_01490.
4) Sulfite <=> Hydrogen sulfide. Hydrogen sulfide + 3 NADP+ + 3 H2O <=> Sulfite + 3 NADPH + 3 H+ (R00858, EC 1.8.1.2). Catalysed by sulfite reductase (NADPH) flavoprotein alpha-component: A359_01510; sulfite reductase (NADPH) hemoprotein beta-component: A359_01500.

Cysteine biosynthesis, serine => cysteine (module M00021, complete in this genome):
1) L-Serine => O-Acetyl-L-serine. L-Serine + Acetyl-CoA <=> O-Acetyl-L-serine + CoA (R00586, EC 2.3.1.30). Catalysed by serine O-acetyltransferase: A359_02210.
2) O-Acetyl-L-serine + Hydrogen sulfide => L-Cysteine. O-Acetyl-L-serine + Hydrogen sulfide <=> L-Cysteine + Acetate (R00897, EC 2.5.1.47). Catalysed by cysteine synthase: A359_07100.

Further reactions:
  3'-Phosphoadenylyl sulfate => Adenylyl sulfate. 3'-Phosphoadenylyl sulfate + H2O <=> Adenylyl sulfate + Orthophosphate (R00508, EC 3.1.3.7). Catalysed by 3'(2'), 5'-bisphosphate nucleotidase: A359_08450.

Other genes on the map:
  A359_03760: sulfate/thiosulfate-binding protein [K02048]
  A359_03750: sulfate ABC transporter, permease protein CysT [K02046]
  A359_03740: sulfate ABC transporter, permease protein CysW [K02047]
  A359_03730: sulfate ABC transporter, ATP-binding protein [K02045; EC 7.3.2.3]

Modules complete in this genome:
  Cysteine biosynthesis, serine => cysteine (M00021)
  Assimilatory sulfate reduction, sulfate => H2S (M00176)
